FAD biosynthesis in Massilia atriviolacea

Class: Cofactor biosynthesis. Proteins placed by automatic annotation (unreviewed entries).

Sub-pathway: FAD from FMN
Step 1 of 1: FAD synthase (EC 2.7.7.2); riboflavin kinase (EC 2.7.1.26). Genes: EJB06_18030 (A0A430HJA7)
  FMN + ATP + H(+) = FAD + diphosphate [RHEA:17237]
  riboflavin + ATP = FMN + ADP + H(+) [RHEA:14357]
